Inwardly rectifying K+ channels

Organism: Sus scrofa
Source: Reactome R-SSC-1296065; GO: potassium ion transmembrane transport (GO:0071805)

Inferred computationally, by protein orthology, from the curated human pathway; names of forms and residue numbers follow that pathway's proteins.

Evidence (PubMed): 18691387, 20086079, 18087715

Parent pathway: Potassium Channels
Sub-pathways:
- Potassium transport channels
- G protein gated Potassium channels
- ATP sensitive Potassium channels
- Classical Kir channels

Participating genes (sub-pathways included) (36): A0A5G2RH67, ABCC8, ABCC9, GABBR2, GNB1, GNB2, GNB3, GNB4, GNB5, GNG10, GNG11, GNG12, GNG13, GNG2, GNG3, GNG4, GNG5, GNG7, GNG8, GNGT1, KCNJ1, KCNJ10, KCNJ11, KCNJ12, KCNJ14, KCNJ15, KCNJ16, KCNJ2, KCNJ3, KCNJ4, KCNJ5, KCNJ6, KCNJ8, KCNJ9, LOC100621431, LOC110255211